Organism: Saccharomyces cerevisiae x Saccharomyces kudriavzevii VIN7. Proteins placed by automatic annotation (unreviewed entries).

Sub-pathway: zymosterol from lanosterol
Step 5 of 6: 3beta-hydroxysteroid 3-dehydrogenase (EC 1.1.1.270). Genes: VIN7_3249 (H0GK67), VIN7_8647 (H0GY71)
  3-dehydro-4alpha-methylzymosterol + NADPH + H(+) = 4alpha-methylzymosterol + NADP(+) [RHEA:36379]

Pathway: zymosterol biosynthesis (steroid biosynthesis) in Saccharomyces cerevisiae x Saccharomyces kudriavzevii VIN7.
